# Fructose and mannose metabolism - Penaeus chinensis (fleshy prawn)
KEGG pathway pchn00051
Organism: Penaeus chinensis (fleshy prawn) (Eukaryotes > Animals > other Arthropods > Crustaceans)
Projected from a reference pathway through KEGG orthologs, so not all of it need apply to this organism.
Class: Metabolism > Carbohydrate metabolism

GDP-L-Fuc biosynthesis, GDP-Man => GDP-L-Fuc (module M01016, complete in this genome)
1) GDP-mannose => GDP-4-dehydro-6-deoxy-D-mannose. GDP-mannose <=> GDP-4-dehydro-6-deoxy-D-mannose + H2O (R00888, EC 4.2.1.47). Catalysed by GDPmannose 4,6-dehydratase: Gmd (125035626).
2) GDP-4-dehydro-6-deoxy-D-mannose => GDP-L-fucose. GDP-L-fucose + NADP+ <=> GDP-4-dehydro-6-deoxy-D-mannose + NADPH + H+ (R05692, EC 1.1.1.271). Catalysed by GDP-L-fucose synthase: 125029615, 125029616.

GDP-Man biosynthesis, Man => GDP-Man (module M01015, partly present)
1) D-Mannose => D-Mannose 6-phosphate. ATP + D-Mannose <=> ADP + D-Mannose 6-phosphate (R01326, EC 2.7.1.1). Catalysed by hexokinase: Hex-A (125027999).
2) D-Mannose 6-phosphate <=> D-Mannose 1-phosphate. Reaction R01818. No gene is listed for this step.
3) D-Mannose 1-phosphate => GDP-mannose. GTP + D-Mannose 1-phosphate <=> Diphosphate + GDP-mannose (R00885, EC 2.7.7.13). Catalysed by mannose-1-phosphate guanylyltransferase: Gmppa (125029415), Gmppb (125045488).

Further reactions
- D-Fructose 6-phosphate <=> D-Mannose 6-phosphate. D-Mannose 6-phosphate <=> D-Fructose 6-phosphate (R00772, EC 5.3.1.8). Catalysed by mannose-6-phosphate isomerase: Mpi (125041382).
- D-Fructose => D-Fructose 6-phosphate. ATP + D-Fructose <=> ADP + D-Fructose 6-phosphate (R00760, EC 2.7.1.1). Catalysed by hexokinase: Hex-A.
- D-Fructose 6-phosphate => D-Fructose 1,6-bisphosphate. ATP + D-Fructose 6-phosphate <=> ADP + D-Fructose 1,6-bisphosphate (R00756, EC 2.7.1.11). Catalysed by 6-phosphofructokinase 1: Pfk (125035761).
- D-Fructose 1,6-bisphosphate => D-Fructose 6-phosphate. D-Fructose 1,6-bisphosphate + H2O <=> D-Fructose 6-phosphate + Orthophosphate (R00762, EC 3.1.3.11). Catalysed by fructose-1,6-bisphosphatase I: fbp (125031133).
- D-Fructose 1,6-bisphosphate <=> D-Glyceraldehyde 3-phosphate. D-Fructose 1,6-bisphosphate <=> Glycerone phosphate + D-Glyceraldehyde 3-phosphate (R01068, EC 4.1.2.13). Catalysed by fructose-bisphosphate aldolase, class I: Ald1 (125037347).
- D-Glyceraldehyde 3-phosphate <=> Glycerone phosphate (R01015, EC 5.3.1.1). Catalysed by triosephosphate isomerase (TIM): 125027962, 125028105, 125028111, 125028118, 125028120, 125028121, 125028127, 125028197, 125028201, 125028233, 125028270, 125028271, 125028278, 125028279, 125028280, 125028299.
- beta-D-Fructose 2,6-bisphosphate => D-Fructose 6-phosphate. beta-D-Fructose 2,6-bisphosphate + H2O <=> D-Fructose 6-phosphate + Orthophosphate (R00763, EC 3.1.3.46). Catalysed by fructose-2,6-bisphosphatase: 125036118; 6-phosphofructo-2-kinase / fructose-2,6-biphosphatase 2: 125039877, 125047730.
- D-Fructose => D-Fructose 1-phosphate. ATP + D-Fructose <=> ADP + D-Fructose 1-phosphate (R00866, EC 2.7.1.3). Catalysed by ketohexokinase: 125033576.
- D-Fructose 1-phosphate <=> Glycerone phosphate + D-Glyceraldehyde (R02568, EC 4.1.2.13). Catalysed by fructose-bisphosphate aldolase, class I: Ald1.
- D-Glyceraldehyde => D-Glyceraldehyde 3-phosphate. ATP + D-Glyceraldehyde <=> ADP + D-Glyceraldehyde 3-phosphate (R01059, EC 2.7.1.28). Catalysed by triose/dihydroxyacetone kinase / FAD-AMP lyase (cyclizing): 125038880.
- beta-D-Fructose 2,6-bisphosphate => beta-D-Fructose 6-phosphate. beta-D-Fructose 2,6-bisphosphate + H2O <=> beta-D-Fructose 6-phosphate + Orthophosphate (R02731, EC 3.1.3.46). Catalysed by fructose-2,6-bisphosphatase: 125036118.
- D-Sorbitol <=> D-Fructose. D-Sorbitol + NAD+ <=> D-Fructose + NADH + H+ (R00875, EC 1.1.1.14). Catalysed by L-iditol 2-dehydrogenase: 125031669, 125031870, 125041458, 125043595, 125043966.
- D-Sorbitol <=> alpha-D-Glucose. D-Sorbitol + NADP+ <=> alpha-D-Glucose + NADPH + H+ (R01787, EC 1.1.1.21). Catalysed by aldehyde reductase: 125044752.
- alpha-D-Glucose <=> D-Fructose (R00878, EC 5.3.1.5). Catalysed by xylose isomerase: 125039610, 125039611, 125039782, 125045746.
- L-Fucose => L-Fucose 1-phosphate. ATP + L-Fucose <=> ADP + L-Fucose 1-phosphate (R03161, EC 2.7.1.52). Catalysed by fucokinase: 125044353.
- L-Fucose 1-phosphate <=> GDP-L-fucose. GTP + L-Fucose 1-phosphate <=> Diphosphate + GDP-L-fucose (R01951, EC 2.7.7.30). Catalysed by fucose-1-phosphate guanylyltransferase: 125036127.
- L-Fuconate => 2-Dehydro-3-deoxy-L-fuconate. L-Fuconate <=> 2-Dehydro-3-deoxy-L-fuconate + H2O (R03688, EC 4.2.1.68). Catalysed by L-fuconate dehydratase: 125031751.

Compounds on the reference map, across all species
D-Fructose 6-phosphate; D-Fructose; GDP-mannose; Glycerone phosphate; D-Glyceraldehyde 3-phosphate; D-Mannose; (S)-Lactate; L-Sorbose; alpha-D-Glucose; D-Mannose 6-phosphate; GDP-L-fucose; D-Fructose 1,6-bisphosphate; Mannitol; (S)-Lactaldehyde; Mannan; L-Rhamnose; D-Glyceraldehyde; D-Mannose 1-phosphate; D-Mannitol 1-phosphate; beta-D-Fructose 2,6-bisphosphate; D-Sorbitol; L-Rhamnulose; GDP-D-mannuronate; L-Fucose; D-Fructose 1-phosphate; Sorbitol 6-phosphate; L-Fuculose 1-phosphate; L-Rhamnulose 1-phosphate; GDP-4-dehydro-6-deoxy-D-mannose; Fructan; D-Allose; L-Fuconate; L-Fuculose; (Alginate)n; L-Rhamnonate; L-Rhamnofuranose; 1,4-beta-D-Mannan; Sorbose 1-phosphate; D-Allose 6-phosphate; GDP-6-deoxy-D-talose; L-Fucose 1-phosphate; L-Rhamnono-1,4-lactone; GDP-6-deoxy-D-mannose; beta-D-Fructose 2-phosphate; 2-Dehydro-3-deoxy-L-fuconate; 2-Dehydro-3-deoxy-L-rhamnonate; (beta-D-Mannuronate)n; Oligouronide with 4-deoxy-alpha-L-erythro-hex-4-enopyranuronosyl group; ADP-mannose; 2-(alpha-D-Mannosyl)-3-phosphoglycerate; 2-O-(alpha-D-Mannosyl)-D-glycerate; L-Fucono-1,5-lactone; D-Allulose 6-phosphate; 2,4-Diketo-3-deoxy-L-fuconate; beta-L-Fucopyranose

Modules complete in this genome
- GDP-L-Fuc biosynthesis, GDP-Man => GDP-L-Fuc (M01016)

Related pathways
- Glycolysis / Gluconeogenesis; Galactose metabolism; Ascorbate and aldarate metabolism; N-Glycan biosynthesis; Amino sugar and nucleotide sugar metabolism; Pyruvate metabolism
